A KEGG organism pathway
Organism: Rothia kristinae (Prokaryotes > Bacteria > Actinomycetota > Rothia)
The steps and any description are KEGG's general ones. This genome's genes are matched to them by orthology.

Reaction sequence 1
1. D-Fructose 6-phosphate => D-Glucosamine 6-phosphate. L-Glutamine + D-Fructose 6-phosphate <=> L-Glutamate + D-Glucosamine 6-phosphate (R00768, EC 2.6.1.16). Catalysed by glutamine---fructose-6-phosphate transaminase (isomerizing): glmS (I6G21_01145).
2. D-Glucosamine 6-phosphate <=> alpha-D-Glucosamine 1-phosphate. alpha-D-Glucosamine 1-phosphate <=> D-Glucosamine 6-phosphate (R02060, EC 5.4.2.10). Catalysed by phosphoglucosamine mutase: I6G21_01165.
3. alpha-D-Glucosamine 1-phosphate => N-Acetyl-alpha-D-glucosamine 1-phosphate. Acetyl-CoA + alpha-D-Glucosamine 1-phosphate <=> CoA + N-Acetyl-alpha-D-glucosamine 1-phosphate (R05332, EC 2.3.1.157). Catalysed by bifunctional UDP-N-acetylglucosamine pyrophosphorylase / glucosamine-1-phosphate N-acetyltransferase: glmU (I6G21_06695).
4. N-Acetyl-alpha-D-glucosamine 1-phosphate => UDP-N-acetyl-alpha-D-glucosamine. UTP + N-Acetyl-alpha-D-glucosamine 1-phosphate <=> Diphosphate + UDP-N-acetyl-alpha-D-glucosamine (R00416, EC 2.7.7.23). Catalysed by bifunctional UDP-N-acetylglucosamine pyrophosphorylase / glucosamine-1-phosphate N-acetyltransferase: glmU.
5. UDP-N-acetyl-alpha-D-glucosamine => UDP-N-acetyl-3-(1-carboxyvinyl)-D-glucosamine. Phosphoenolpyruvate + UDP-N-acetyl-alpha-D-glucosamine <=> UDP-N-acetyl-3-(1-carboxyvinyl)-D-glucosamine + Orthophosphate (R00660, EC 2.5.1.7). Catalysed by UDP-N-acetylglucosamine 1-carboxyvinyltransferase: murA (I6G21_10310).
6. UDP-N-acetyl-3-(1-carboxyvinyl)-D-glucosamine => UDP-N-acetylmuramate. UDP-N-acetylmuramate + NAD+ <=> UDP-N-acetyl-3-(1-carboxyvinyl)-D-glucosamine + NADH + H+ (R03191, EC 1.3.1.98). Catalysed by UDP-N-acetylmuramate dehydrogenase: I6G21_01630. Alternatively: UDP-N-acetylmuramate + NADP+ <=> UDP-N-acetyl-3-(1-carboxyvinyl)-D-glucosamine + NADPH + H+ (R03192, EC 1.3.1.98). Catalysed by UDP-N-acetylmuramate dehydrogenase: I6G21_01630.

Reaction sequence 2
1. alpha-D-Glucose => alpha-D-Glucose 6-phosphate. Polyphosphate + alpha-D-Glucose <=> Polyphosphate + alpha-D-Glucose 6-phosphate (R02189, EC 2.7.1.63). Catalysed by polyphosphate glucokinase: I6G21_08030.
2. alpha-D-Glucose 6-phosphate <=> D-Glucose 1-phosphate. D-Glucose 1-phosphate <=> alpha-D-Glucose 6-phosphate (R00959, EC 5.4.2.2). Catalysed by phosphoglucomutase: I6G21_02990.
3. D-Glucose 1-phosphate <=> UDP-glucose. UTP + D-Glucose 1-phosphate <=> Diphosphate + UDP-glucose (R00289, EC 2.7.7.9). Catalysed by UTP--glucose-1-phosphate uridylyltransferase: galU (I6G21_01010).

Reaction sequence 3
1. D-Fructose 6-phosphate <=> D-Mannose 6-phosphate. D-Mannose 6-phosphate <=> D-Fructose 6-phosphate (R00772, EC 5.3.1.8). Catalysed by mannose-6-phosphate isomerase: manA (I6G21_05965).
2. D-Mannose 6-phosphate <=> D-Mannose 1-phosphate (R01818, EC 5.4.2.8). Catalysed by phosphomannomutase: I6G21_05960, I6G21_06920.
3. D-Mannose 1-phosphate <=> GDP-mannose. GTP + D-Mannose 1-phosphate <=> Diphosphate + GDP-mannose (R00885, EC 2.7.7.13). Catalysed by mannose-1-phosphate guanylyltransferase: I6G21_06390.

Reaction sequence 4
1. UDP-glucose <=> UDP-alpha-D-galactose (R00291, EC 5.1.3.2). Catalysed by UDP-glucose 4-epimerase: galE (I6G21_00655).
2. UDP-alpha-D-galactose <=> UDP-alpha-D-galactofuranose (R00505, EC 5.4.99.9). Catalysed by UDP-galactopyranose mutase: glf (I6G21_00315).

Further reactions
* alpha-D-Galactose => alpha-D-Galactose 1-phosphate. ATP + alpha-D-Galactose <=> ADP + alpha-D-Galactose 1-phosphate (R01092, EC 2.7.1.6). Catalysed by galactokinase: I6G21_04030.
* N-Acetyl-D-glucosamine => N-Acetyl-D-glucosamine 6-phosphate. Protein N(pi)-phospho-L-histidine + N-Acetyl-D-glucosamine <=> Protein histidine + N-Acetyl-D-glucosamine 6-phosphate (R05199, EC 2.7.1.193). Catalysed by sugar PTS system EIIA component: I6G21_04320.
* N-Acetylmuramate => N-Acetylmuramic acid 6-phosphate. N-Acetylmuramate + Protein N(pi)-phospho-L-histidine <=> N-Acetylmuramic acid 6-phosphate + Protein histidine (R08559, EC 2.7.1.192). Catalysed by sugar PTS system EIIA component: I6G21_04320.
* alpha-D-Glucose 6-phosphate <=> beta-D-Fructose 6-phosphate (R02740, EC 5.3.1.9). Catalysed by glucose-6-phosphate isomerase: pgi (I6G21_00720).
* alpha-D-Glucose 6-phosphate <=> D-Fructose 6-phosphate (R13199, EC 5.3.1.9). Catalysed by glucose-6-phosphate isomerase: pgi.
* D-Glucose 1-phosphate => dTDP-glucose. dTTP + D-Glucose 1-phosphate <=> Diphosphate + dTDP-glucose (R02328, EC 2.7.7.24). Catalysed by glucose-1-phosphate thymidylyltransferase: rfbA (I6G21_06790).
* UDP-L-arabinose <=> UDP-L-arabinofuranose (R09009, EC 5.4.99.9). Catalysed by UDP-galactopyranose mutase: glf.
* D-Mannose => D-Mannose 6-phosphate. Protein N(pi)-phospho-L-histidine + D-Mannose <=> Protein histidine + D-Mannose 6-phosphate (R02630, EC 2.7.1.191). Catalysed by mannose PTS system EIIAB component: I6G21_04415; mannose PTS system EIIC component: I6G21_04410; mannose PTS system EIID component: manZ (I6G21_04405).
* D-Fructose => D-Fructose 6-phosphate. ATP + D-Fructose <=> ADP + D-Fructose 6-phosphate (R00760, EC 2.7.1.4). Catalysed by fructokinase: I6G21_03070.
* D-Glucose => alpha-D-Glucose 6-phosphate. Protein N(pi)-phospho-L-histidine + D-Glucose <=> Protein histidine + alpha-D-Glucose 6-phosphate (R02738, EC 2.7.1.199). Catalysed by sugar PTS system EIIA component: I6G21_04320.

The pathway described above: Amino sugar and nucleotide sugar metabolism - Rothia kristinae
KEGG pathway rkr00520
Class: Metabolism > Glycan biosynthesis and metabolism

Modules complete in this genome
* UDP-Glc biosynthesis, Glc => UDP-Glc (M00549)
* UDP-GlcNAc biosynthesis, prokaryotes, Fru-6P => UDP-GlcNAc (M00909)
* UDP-MurNAc biosynthesis, Fru-6P => UDP-MurNAc (M00995)
* UDP-Galf biosynthesis, UDP-Glc => UDP-Galf (M01004)
* GDP-Man biosynthesis, Fru-6P => GDP-Man (M01000)
